# Degradation of flavonoids - Tatumella citrea
KEGG pathway tci00946
Organism: Tatumella citrea (Prokaryotes > Bacteria > Enterobacteria > Tatumella)
Projected from a reference pathway through KEGG orthologs, so not all of it need apply to this organism.
Class: Metabolism > Biosynthesis of other secondary metabolites

Flavonoids are polyphenolic compounds with the C6-C3-C6 skeleton structure. Natural flavonoids, including their O-glycoside and C-glycoside forms, are synthesized as plant secondary metabolites and thus ubiquitously found in foods of plant origin. Because of the potential health benefits of dietary flavonoids, there has been much interest in characterizing the involvement of gut microbiome and identifying key metabolites and their interactions. For example, equol metabolized from soy products is known to have estrogenic activity.

Reactions
- Daidzin => Daidzein. Daidzin + H2O <=> Daidzein + beta-D-Glucose (R13051, EC 3.2.1.21). Catalysed by beta-glucosidase: A7K98_06510.
- Genistin => Genistein. Genistin + H2O <=> Genistein + beta-D-Glucose (R13052, EC 3.2.1.21). Catalysed by beta-glucosidase: A7K98_06510.
- Isoquercitrin => Quercetin. Isoquercitrin + H2O <=> Quercetin + beta-D-Glucose (R13065, EC 3.2.1.21). Catalysed by beta-glucosidase: A7K98_06510.
- Naringenin 7-O-beta-D-glucoside => Naringenin. Naringenin 7-O-beta-D-glucoside + H2O <=> Naringenin + beta-D-Glucose (R13081, EC 3.2.1.21). Catalysed by beta-glucosidase: A7K98_06510.
